Organism: Falsiroseomonas stagni DSM 19981. Proteins placed by automatic annotation (unreviewed entries).

Member: anhydro-N-acetylmuramic acid kinase (EC 2.7.1.170). Genes: anmK (SAMN02745775_110191, A0A1I4DDF1)
  1,6-anhydro-N-acetyl-beta-muramate + ATP + H2O = N-acetyl-D-muramate 6-phosphate + ADP + H(+) [RHEA:24952]

Pathway: 1,6-anhydro-N-acetylmuramate degradation (amino-sugar metabolism) in Falsiroseomonas stagni DSM 19981.
